Pentose phosphate pathway in Sphingosinicella soli

Class: Carbohydrate degradation. Proteins placed by automatic annotation (unreviewed entries).

Sub-pathway: D-glyceraldehyde 3-phosphate and beta-D-fructose 6-phosphate from D-ribose 5-phosphate and D-xylulose 5-phosphate (non-oxidative stage)
Step 2 of 3: transaldolase (EC 2.2.1.2). Genes: tal (GGQ98_001333, A0A7W7B0E5)
  D-sedoheptulose 7-phosphate + D-glyceraldehyde 3-phosphate = D-erythrose 4-phosphate + beta-D-fructose 6-phosphate [RHEA:17053]
